A KEGG organism pathway
Organism: Streptomyces parvus (Prokaryotes > Bacteria > Actinomycetota > Streptomyces)
Genes are placed on KEGG's reference pathway by orthology. The organism may not use every step.
Only part of this genome's gene assignments is listed here.

Reaction sequence 1 (genes listed for only part of it)
(1) 5-Phospho-alpha-D-ribose 1-diphosphate + L-Glutamine => 5-Phosphoribosylamine. 5-Phosphoribosylamine + Diphosphate + L-Glutamate <=> L-Glutamine + 5-Phospho-alpha-D-ribose 1-diphosphate + H2O (R01072, EC 2.4.2.14). Catalysed by amidophosphoribosyltransferase: purF (ABXI76_19365).
(2) 5-Phosphoribosylamine => 5'-Phosphoribosylglycinamide. ATP + 5-Phosphoribosylamine + Glycine <=> ADP + Orthophosphate + 5'-Phosphoribosylglycinamide (R04144, EC 6.3.4.13). Catalysed by phosphoribosylamine---glycine ligase: purD (ABXI76_19270).
(3) 5'-Phosphoribosylglycinamide => 5'-Phosphoribosyl-N-formylglycinamide. 10-Formyltetrahydrofolate + 5'-Phosphoribosylglycinamide <=> Tetrahydrofolate + 5'-Phosphoribosyl-N-formylglycinamide (R04325, EC 2.1.2.2). Catalysed by phosphoribosylglycinamide formyltransferase 1: purN (ABXI76_13475).
(4) 5'-Phosphoribosyl-N-formylglycinamide => 2-(Formamido)-N1-(5'-phosphoribosyl)acetamidine. ATP + 5'-Phosphoribosyl-N-formylglycinamide + L-Glutamine + H2O <=> ADP + Orthophosphate + 2-(Formamido)-N1-(5'-phosphoribosyl)acetamidine + L-Glutamate (R04463, EC 6.3.5.3). Catalysed by phosphoribosylformylglycinamidine synthase subunit PurS: purS (ABXI76_19330); phosphoribosylformylglycinamidine synthase subunit PurQ / glutaminase: purQ (ABXI76_19335); phosphoribosylformylglycinamidine synthase subunit PurL: purL (ABXI76_19340).
(5) 2-(Formamido)-N1-(5'-phosphoribosyl)acetamidine => Aminoimidazole ribotide. ATP + 2-(Formamido)-N1-(5'-phosphoribosyl)acetamidine <=> ADP + Orthophosphate + Aminoimidazole ribotide (R04208, EC 6.3.3.1). Catalysed by phosphoribosylformylglycinamidine cyclo-ligase: purM (ABXI76_19370).
(6) Aminoimidazole ribotide => 5-Carboxyamino-1-(5-phospho-D-ribosyl)imidazole. Reaction R07404.
(7) 5-Carboxyamino-1-(5-phospho-D-ribosyl)imidazole <=> 1-(5-Phospho-D-ribosyl)-5-amino-4-imidazolecarboxylate (R07405, EC 5.4.99.18). Catalysed by 5-(carboxyamino)imidazole ribonucleotide mutase: purE (ABXI76_23175).
(8) 1-(5-Phospho-D-ribosyl)-5-amino-4-imidazolecarboxylate <=> 1-(5'-Phosphoribosyl)-5-amino-4-(N-succinocarboxamide)-imidazole. Reaction R04591.
(9) 1-(5'-Phosphoribosyl)-5-amino-4-(N-succinocarboxamide)-imidazole <=> 1-(5'-Phosphoribosyl)-5-amino-4-imidazolecarboxamide. 1-(5'-Phosphoribosyl)-5-amino-4-(N-succinocarboxamide)-imidazole <=> Fumarate + 1-(5'-Phosphoribosyl)-5-amino-4-imidazolecarboxamide (R04559, EC 4.3.2.2). Catalysed by adenylosuccinate lyase: purB (ABXI76_32570).
(10) 1-(5'-Phosphoribosyl)-5-amino-4-imidazolecarboxamide => 1-(5'-Phosphoribosyl)-5-formamido-4-imidazolecarboxamide. 10-Formyltetrahydrofolate + 1-(5'-Phosphoribosyl)-5-amino-4-imidazolecarboxamide <=> Tetrahydrofolate + 1-(5'-Phosphoribosyl)-5-formamido-4-imidazolecarboxamide (R04560, EC 2.1.2.3). Catalysed by phosphoribosylaminoimidazolecarboxamide formyltransferase / IMP cyclohydrolase: purH (ABXI76_13470).
(11) 1-(5'-Phosphoribosyl)-5-formamido-4-imidazolecarboxamide <=> IMP. IMP + H2O <=> 1-(5'-Phosphoribosyl)-5-formamido-4-imidazolecarboxamide (R01127, EC 3.5.4.10). Catalysed by phosphoribosylaminoimidazolecarboxamide formyltransferase / IMP cyclohydrolase: purH.

Reaction sequence 2 (genes listed for only part of it)
(1) Xanthine => Urate. Reaction R02103 or R02107.
(2) Urate => 5-Hydroxyisourate. Urate + Oxygen + H2O <=> 5-Hydroxyisourate + Hydrogen peroxide (R02106, EC 1.7.3.3). Catalysed by urate oxidase: pucL (ABXI76_05860).
(3) 5-Hydroxyisourate => 5-Hydroxy-2-oxo-4-ureido-2,5-dihydro-1H-imidazole-5-carboxylate. 5-Hydroxyisourate + H2O <=> 5-Hydroxy-2-oxo-4-ureido-2,5-dihydro-1H-imidazole-5-carboxylate (R06601, EC 3.5.2.17). Catalysed by 5-hydroxyisourate hydrolase: uraH (ABXI76_05865).
(4) 5-Hydroxy-2-oxo-4-ureido-2,5-dihydro-1H-imidazole-5-carboxylate => (S)-Allantoin. Reaction R06604.
(5) (S)-Allantoin <=> Allantoate. (S)-Allantoin + H2O <=> Allantoate (R02425, EC 3.5.2.5). Catalysed by allantoinase: allB (ABXI76_05785).
(6) Allantoate <=> Urea. Allantoate + H2O <=> (S)-Ureidoglycolate + Urea (R02422, EC 3.5.3.4). Catalysed by allantoicase: alc (ABXI76_05780), alc (ABXI76_25535).

Reaction sequence 3 (genes listed for only part of it)
(1) IMP => N6-(1,2-Dicarboxyethyl)-AMP. Reaction R01135.
(2) N6-(1,2-Dicarboxyethyl)-AMP => AMP. N6-(1,2-Dicarboxyethyl)-AMP <=> Fumarate + AMP (R01083, EC 4.3.2.2). Catalysed by adenylosuccinate lyase: purB.
(3) AMP <=> ADP. Reaction R00127 or R00333.
(4) ADP <=> ATP. ATP + NDP <=> ADP + Nucleoside triphosphate (R00331, EC 2.7.4.6). Catalysed by nucleoside-diphosphate kinase: ndk (ABXI76_25775).

Reaction sequence 4 (genes listed for only part of it)
(1) IMP => Xanthosine 5'-phosphate. Reaction R01130.
(2) Xanthosine 5'-phosphate => GMP. ATP + Xanthosine 5'-phosphate + Ammonia <=> AMP + Diphosphate + GMP (R01230, EC 6.3.5.2). Catalysed by GMP synthase (glutamine-hydrolysing): guaA (ABXI76_13625). Alternatively: ATP + Xanthosine 5'-phosphate + L-Glutamine + H2O <=> AMP + Diphosphate + GMP + L-Glutamate (R01231, EC 6.3.5.2). Catalysed by GMP synthase (glutamine-hydrolysing): guaA.
(3) GMP <=> GDP. ATP + GMP <=> ADP + GDP (R00332, EC 2.7.4.8). Catalysed by guanylate kinase: gmk (ABXI76_31580).
(4) GDP <=> GTP. ATP + GDP <=> ADP + GTP (R00330, EC 2.7.4.6). Catalysed by nucleoside-diphosphate kinase: ndk.

Further reactions
  Adenosine => Inosine. Adenosine + H2O <=> Inosine + Ammonia (R01560, EC 3.5.4.4). Catalysed by adenosine deaminase: ABXI76_01775, ABXI76_14200; purine-nucleoside/S-methyl-5'-thioadenosine phosphorylase / adenosine deaminase: pgeF (ABXI76_28395).
  Inosine <=> Hypoxanthine. Inosine + Orthophosphate <=> Hypoxanthine + alpha-D-Ribose 1-phosphate (R01863, EC 2.4.2.1). Catalysed by purine-nucleoside/S-methyl-5'-thioadenosine phosphorylase / adenosine deaminase: pgeF.
  Guanosine <=> Guanine. Guanosine + Orthophosphate <=> Guanine + alpha-D-Ribose 1-phosphate (R02147, EC 2.4.2.1). Catalysed by purine-nucleoside/S-methyl-5'-thioadenosine phosphorylase / adenosine deaminase: pgeF.
  Hypoxanthine => IMP. IMP + Diphosphate <=> Hypoxanthine + 5-Phospho-alpha-D-ribose 1-diphosphate (R01132, EC 2.4.2.8). Catalysed by hypoxanthine phosphoribosyltransferase: hpt (ABXI76_20535).
  dADP <=> dATP. ATP + dADP <=> ADP + dATP (R01137, EC 2.7.4.6). Catalysed by nucleoside-diphosphate kinase: ndk.
  Deoxyadenosine => Deoxyinosine. Deoxyadenosine + H2O <=> Deoxyinosine + Ammonia (R02556, EC 3.5.4.4). Catalysed by adenosine deaminase: ABXI76_01775, ABXI76_14200.
  Adenosine <=> Adenine. Adenosine + Orthophosphate <=> Adenine + alpha-D-Ribose 1-phosphate (R01561, EC 2.4.2.1). Catalysed by purine-nucleoside/S-methyl-5'-thioadenosine phosphorylase / adenosine deaminase: pgeF.
  Xanthine => Xanthosine 5'-phosphate. Xanthosine 5'-phosphate + Diphosphate <=> Xanthine + 5-Phospho-alpha-D-ribose 1-diphosphate (R02142, EC 2.4.2.8). Catalysed by hypoxanthine phosphoribosyltransferase: hpt.
  Urea => HCO3- + Ammonia. Urea + 2 H2O <=> HCO3- + 2 Ammonia (R13420, EC 3.5.1.5). Catalysed by urease subunit gamma/beta: ureA (ABXI76_07825).
  Guanine => GMP. GMP + Diphosphate <=> Guanine + 5-Phospho-alpha-D-ribose 1-diphosphate (R01229, EC 2.4.2.8). Catalysed by hypoxanthine phosphoribosyltransferase: hpt.
  dGDP <=> dGTP. ATP + dGDP <=> ADP + dGTP (R01857, EC 2.7.4.6). Catalysed by nucleoside-diphosphate kinase: ndk.
  dGTP => dGMP. dGTP + H2O <=> dGMP + Diphosphate (R01855, EC 3.6.1.-). Catalysed by XTP/dITP diphosphohydrolase: rdgB (ABXI76_24100).
  dGMP <=> dGDP. ATP + dGMP <=> ADP + dGDP (R02090, EC 2.7.4.8). Catalysed by guanylate kinase: gmk.
  N6-Succino-2-amino-2'-deoxyadenylate => dZMP. N6-Succino-2-amino-2'-deoxyadenylate <=> dZMP + Fumarate (R12851, EC 4.3.2.2). Catalysed by adenylosuccinate lyase: purB.
  dZMP => dZDP. dZMP + ATP <=> dZDP + ADP (R12852, EC 2.7.4.8). Catalysed by guanylate kinase: gmk.
  dZDP => dZTP. dZDP + ATP <=> dZTP + ADP (R12853, EC 2.7.4.6). Catalysed by nucleoside-diphosphate kinase: ndk.
  Guanosine 3'-diphosphate 5'-triphosphate <=> Guanosine 3',5'-bis(diphosphate). Guanosine 3'-diphosphate 5'-triphosphate + H2O <=> Guanosine 3',5'-bis(diphosphate) + Orthophosphate (R03409, EC 3.6.1.11, 3.6.1.40). Catalysed by exopolyphosphatase / guanosine-5'-triphosphate,3'-diphosphate pyrophosphatase: ABXI76_20775.
  IDP <=> ITP. ATP + IDP <=> ADP + ITP (R00722, EC 2.7.4.6). Catalysed by nucleoside-diphosphate kinase: ndk.
  ITP => IMP. ITP + H2O <=> IMP + Diphosphate (R00720, EC 3.6.1.66). Catalysed by XTP/dITP diphosphohydrolase: rdgB.
  alpha-D-Ribose 1-phosphate <=> D-Ribose 5-phosphate (R01057, EC 5.4.2.2). Catalysed by phosphoglucomutase: pgm (ABXI76_35370).
  XTP => Xanthosine 5'-phosphate. XTP + H2O <=> Xanthosine 5'-phosphate + Diphosphate (R02720, EC 3.6.1.66). Catalysed by XTP/dITP diphosphohydrolase: rdgB.
  dIDP <=> dITP. ATP + dIDP <=> ADP + dITP (R03530, EC 2.7.4.6). Catalysed by nucleoside-diphosphate kinase: ndk.
  dITP => 2'-Deoxyinosine 5'-phosphate. dITP + H2O <=> 2'-Deoxyinosine 5'-phosphate + Diphosphate (R03531, EC 3.6.1.66). Catalysed by XTP/dITP diphosphohydrolase: rdgB.
  2',3'-Cyclic AMP => 3'-AMP. 2',3'-Cyclic AMP + H2O <=> 3'-AMP (R03537, EC 3.1.4.16). Catalysed by 2',3'-cyclic-nucleotide 2'-phosphodiesterase / 3'-nucleotidase: ABXI76_28850.
  3'-AMP => Adenosine. 3'-AMP + H2O <=> Adenosine + Orthophosphate (R01562, EC 3.1.3.6). Catalysed by 2',3'-cyclic-nucleotide 2'-phosphodiesterase / 3'-nucleotidase: ABXI76_28850.
  2',3'-Cyclic GMP => Guanosine 3'-phosphate. 2',3'-Cyclic GMP + H2O <=> Guanosine 3'-phosphate (R05135, EC 3.1.4.16). Catalysed by 2',3'-cyclic-nucleotide 2'-phosphodiesterase / 3'-nucleotidase: ABXI76_28850.
  Guanosine 3'-phosphate => Guanosine. Guanosine 3'-phosphate + H2O <=> Guanosine + Orthophosphate (R02148, EC 3.1.3.6). Catalysed by 2',3'-cyclic-nucleotide 2'-phosphodiesterase / 3'-nucleotidase: ABXI76_28850.
  Adenylyl sulfate => 3'-Phosphoadenylyl sulfate. ATP + Adenylyl sulfate <=> ADP + 3'-Phosphoadenylyl sulfate (R00509, EC 2.7.1.25). Catalysed by adenylylsulfate kinase: cysC (ABXI76_06300).

The pathway described above: Purine metabolism - Streptomyces parvus
KEGG pathway spaz00230
Class: Metabolism > Nucleotide metabolism

Modules complete in this genome
  De novo purine biosynthesis, PRPP + glutamine => IMP (M00048)
  Adenine ribonucleotide biosynthesis, IMP => ADP,ATP (M00049)
  Purine degradation, xanthine => urea (M00546)
